A KEGG organism pathway
Organism: Rhizobium laguerreae (Prokaryotes > Bacteria > Alphaproteobacteria > Rhizobium)
Derived from the reference map by orthology, which does not show that the pathway is active here.

Reaction sequence 1:
Step 1: UDP-N-acetyl-alpha-D-glucosamine => UDP-2-acetamido-4-dehydro-2,6-dideoxyglucose. UDP-N-acetyl-alpha-D-glucosamine <=> UDP-2-acetamido-4-dehydro-2,6-dideoxyglucose + H2O (R10266, EC 4.2.1.135). Catalysed by UDP-N-acetylglucosamine 4,6-dehydratase: RlegWSM1455_31665.
Step 2: UDP-2-acetamido-4-dehydro-2,6-dideoxyglucose => UDP-2-acetamido-2,6-dideoxy-alpha-D-glucose. UDP-2-acetamido-4-dehydro-2,6-dideoxyglucose + NADPH + H+ <=> UDP-2-acetamido-2,6-dideoxy-alpha-D-glucose + NADP+ (R12556, EC 1.1.1.426). Catalysed by UDP-N-acetyl-alpha-D-quinovosamine dehydrogenase: RlegWSM1455_14360. Alternatively: UDP-2-acetamido-4-dehydro-2,6-dideoxyglucose + NADH + H+ <=> UDP-2-acetamido-2,6-dideoxy-alpha-D-glucose + NAD+ (R12760, EC 1.1.1.426). Catalysed by UDP-N-acetyl-alpha-D-quinovosamine dehydrogenase: RlegWSM1455_14360.

Reaction sequence 2:
Step 1: GDP-mannose => GDP-4-dehydro-6-deoxy-D-mannose. GDP-mannose <=> GDP-4-dehydro-6-deoxy-D-mannose + H2O (R00888, EC 4.2.1.47). Catalysed by GDPmannose 4,6-dehydratase: gmd (RlegWSM1455_32040), gmd (RlegWSM1455_02165).
Step 2: GDP-4-dehydro-6-deoxy-D-mannose => GDP-L-fucose. GDP-L-fucose + NADP+ <=> GDP-4-dehydro-6-deoxy-D-mannose + NADPH + H+ (R05692, EC 1.1.1.271). Catalysed by GDP-L-fucose synthase: RlegWSM1455_32035, RlegWSM1455_02170.

Reaction sequence 3 (genes listed for only part of it):
Step 1: D-Glucose 1-phosphate <=> CDP-glucose. CTP + D-Glucose 1-phosphate <=> Diphosphate + CDP-glucose (R00956, EC 2.7.7.33). Catalysed by glucose-1-phosphate cytidylyltransferase: rfbF (RlegWSM1455_22900).
Step 2: CDP-glucose => CDP-4-dehydro-6-deoxy-D-glucose. CDP-glucose <=> CDP-4-dehydro-6-deoxy-D-glucose + H2O (R02426, EC 4.2.1.45). Catalysed by CDP-glucose 4,6-dehydratase: rfbG (RlegWSM1455_22895).
Step 3: CDP-4-dehydro-6-deoxy-D-glucose => CDP-4-dehydro-3,6-dideoxy-D-glucose. Reaction R03391 or R03392. No gene is listed for this step.
Step 4: CDP-4-dehydro-3,6-dideoxy-D-glucose => CDP-3,6-dideoxy-D-glucose. Reaction R04265. No gene is listed for this step.
Step 5: CDP-3,6-dideoxy-D-glucose <=> CDP-3,6-dideoxy-D-mannose (R04266, EC 5.1.3.10). Catalysed by CDP-paratose 2-epimerase: RlegWSM1455_22140.

Reaction sequence 4 (genes listed for only part of it):
Step 1: D-Fructose 6-phosphate => D-Mannose 6-phosphate. Reaction R00772. No gene is listed for this step.
Step 2: D-Mannose 6-phosphate <=> D-Mannose 1-phosphate (R01818, EC 5.4.2.8). Catalysed by phosphomannomutase: RlegWSM1455_16285.
Step 3: D-Mannose 1-phosphate <=> GDP-mannose. GTP + D-Mannose 1-phosphate <=> Diphosphate + GDP-mannose (R00885, EC 2.7.7.13). Catalysed by mannose-1-phosphate guanylyltransferase: RlegWSM1455_16290.
Step 4: GDP-mannose => GDP-4-dehydro-6-deoxy-D-mannose. Reaction R00888 (gmd), as in step 1 of reaction sequence 2.
Step 5: GDP-4-dehydro-6-deoxy-D-mannose => GDP-4-amino-4,6-dideoxy-alpha-D-mannose. GDP-4-amino-4,6-dideoxy-alpha-D-mannose + 2-Oxoglutarate <=> GDP-4-dehydro-6-deoxy-D-mannose + L-Glutamate (R10460, EC 2.6.1.102). Catalysed by perosamine synthetase: RlegWSM1455_22875.

Reaction sequence 5 (genes listed for only part of it):
Step 1: UDP-N-acetyl-alpha-D-glucosamine => UDP-2-acetamido-2,6-dideoxy-beta-L-arabino-hexos-4-ulose. UDP-N-acetyl-alpha-D-glucosamine <=> UDP-2-acetamido-2,6-dideoxy-beta-L-arabino-hexos-4-ulose + H2O (R09697, EC 4.2.1.115). Catalysed by UDP-N-acetylglucosamine 4,6-dehydratase: RlegWSM1455_02100.
Step 2: UDP-2-acetamido-2,6-dideoxy-beta-L-arabino-hexos-4-ulose => UDP-2-acetamido-2,6-dideoxy-beta-L-lyxo-4-hexulose. Reaction R12553. No gene is listed for this step.
Step 3: UDP-2-acetamido-2,6-dideoxy-beta-L-lyxo-4-hexulose => UDP-2-acetamido-2,6-dideoxy-beta-L-talose. Reaction R12552. No gene is listed for this step.
Step 4: UDP-2-acetamido-2,6-dideoxy-beta-L-talose <=> UDP-N-acetyl-beta-L-fucosamine (R10676, EC 5.1.3.28). Catalysed by UDP-N-acetyl-L-fucosamine synthase: wecB (RlegWSM1455_02095).

Further reactions:
  UDP-glucose => UDP-glucuronate. UDP-glucose + H2O + 2 NAD+ <=> UDP-glucuronate + 2 NADH + 2 H+ (R00286, EC 1.1.1.22). Catalysed by UDPglucose 6-dehydrogenase: RlegWSM1455_16250.
  UDP-N-acetyl-alpha-D-glucosamine => UDP-N-acetyl-2-amino-2-deoxy-D-glucuronate. UDP-N-acetyl-alpha-D-glucosamine + 2 NAD+ + H2O <=> UDP-N-acetyl-2-amino-2-deoxy-D-glucuronate + 2 NADH + 2 H+ (R00421, EC 1.1.1.136). Catalysed by UDP-N-acetyl-D-glucosamine dehydrogenase: RlegWSM1455_29400.
  dTDP-4-oxo-6-deoxy-D-glucose <=> dTDP-4-dehydro-beta-L-rhamnose (R06514, EC 5.1.3.13). Catalysed by dTDP-4-dehydrorhamnose 3,5-epimerase: rfbC (RlegWSM1455_22885).
  dTDP-4-dehydro-beta-L-rhamnose => dTDP-L-rhamnose. dTDP-L-rhamnose + NADP+ <=> dTDP-4-dehydro-beta-L-rhamnose + NADPH + H+ (R02777, EC 1.1.1.133). Catalysed by dTDP-4-dehydrorhamnose reductase: RlegWSM1455_02105.
  UDP-N-acetyl-alpha-D-glucosamine <=> UDP-N-acetyl-D-mannosamine (R00420, EC 5.1.3.14). Catalysed by UDP-N-acetylglucosamine 2-epimerase (non-hydrolysing): wecB.
  D-Glucose 1-phosphate <=> UDP-glucose. UTP + D-Glucose 1-phosphate <=> Diphosphate + UDP-glucose (R00289, EC 2.7.7.9). Catalysed by UTP--glucose-1-phosphate uridylyltransferase: galU (RlegWSM1455_18265).
  N-Acetyl-alpha-D-glucosamine 1-phosphate => UDP-N-acetyl-alpha-D-glucosamine. UTP + N-Acetyl-alpha-D-glucosamine 1-phosphate <=> Diphosphate + UDP-N-acetyl-alpha-D-glucosamine (R00416, EC 2.7.7.23). Catalysed by bifunctional UDP-N-acetylglucosamine pyrophosphorylase / glucosamine-1-phosphate N-acetyltransferase: glmU (RlegWSM1455_09590).

Other genes on the map:
  RlegWSM1455_17865: NAD(P)-dependent oxidoreductase [K01784; EC 5.1.3.2]
  galE (RlegWSM1455_21005): UDP-glucose 4-epimerase GalE [K01784; EC 5.1.3.2]
  RlegWSM1455_32135: NAD-dependent epimerase/dehydratase family protein [K01784; EC 5.1.3.2]
  galE (RlegWSM1455_01190): UDP-glucose 4-epimerase GalE [K01784; EC 5.1.3.2]
  RlegWSM1455_16305: NAD-dependent epimerase/dehydratase family protein [K08679; EC 5.1.3.6]

This pathway is O-Antigen nucleotide sugar biosynthesis - Rhizobium laguerreae.
KEGG pathway rlw00541
Class: Metabolism > Glycan biosynthesis and metabolism

Modules complete in this genome:
  GDP-L-Fuc biosynthesis, GDP-Man => GDP-L-Fuc (M01016)
  UDP-QuiNAc biosynthesis, UDP-GlcNAc => UDP-QuiNAc (M01009)
